Nitrate reduction (assimilation) in Billgrantia montanilacus

Class: Nitrogen metabolism. Proteins placed by automatic annotation (unreviewed entries).

Other members. Genes: DU505_21150 (A0A368TNI5)
